Organism: Beta vulgaris
Source: MapMan bin assignment (PLAZA 5.0)

Genes assigned to this bin (1):
- EL10Ac7g17647

MapMan bin: Lipid metabolism > phytosterol biosynthesis > phytosterol esterification > phospholipid:sterol acyltransferase
Identifier: 5.5.4.1
Parent bin: Lipid metabolism > phytosterol biosynthesis > phytosterol esterification
